A KEGG organism pathway
Organism: Luteitalea pratensis (Prokaryotes > Bacteria > Acidobacteriota > Luteitalea)
Genes are placed on KEGG's reference pathway by orthology. The organism may not use every step.

Reactions:
- 2-Oxo-2,3-dihydrofuran-5-acetate => 3-Oxoadipate. 2-Oxo-2,3-dihydrofuran-5-acetate + H2O <=> 3-Oxoadipate (R02991, EC 3.1.1.24). Catalysed by 3-oxoadipate enol-lactonase / 4-carboxymuconolactone decarboxylase: catD (LuPra_04010).
- Catechol => 2-Hydroxymuconate semialdehyde. Catechol + Oxygen <=> 2-Hydroxymuconate semialdehyde (R00816, EC 1.13.11.2). Catalysed by catechol 2,3-dioxygenase: catE (LuPra_00214).
- 3-Oxoadipyl-CoA => Succinyl-CoA + Acetyl-CoA. Succinyl-CoA + Acetyl-CoA <=> CoA + 3-Oxoadipyl-CoA (R00829, EC 2.3.1.16). Catalysed by acetyl-CoA acyltransferase: fadA (LuPra_05980).
- 3,4-Dihydroxybenzoate => 3-Carboxy-cis,cis-muconate. 3,4-Dihydroxybenzoate + Oxygen <=> 3-Carboxy-cis,cis-muconate (R01631, EC 1.13.11.3). Catalysed by protocatechuate 3,4-dioxygenase, alpha subunit: pcaG (LuPra_04012); protocatechuate 3,4-dioxygenase, beta subunit: pcaH_1 (LuPra_04013), pcaH_2 (LuPra_04730).
- 3-Carboxy-cis,cis-muconate => 2-Carboxy-2,5-dihydro-5-oxofuran-2-acetate. 2-Carboxy-2,5-dihydro-5-oxofuran-2-acetate <=> 3-Carboxy-cis,cis-muconate (R03307, EC 5.5.1.2). Catalysed by 3-carboxy-cis,cis-muconate cycloisomerase: pcaB (LuPra_04011).
- 2-Carboxy-2,5-dihydro-5-oxofuran-2-acetate <=> 2-Oxo-2,3-dihydrofuran-5-acetate. 2-Carboxy-2,5-dihydro-5-oxofuran-2-acetate <=> 2-Oxo-2,3-dihydrofuran-5-acetate + CO2 (R03470, EC 4.1.1.44). Catalysed by 4-carboxymuconolactone decarboxylase: LuPra_01726, LuPra_05231; 3-oxoadipate enol-lactonase / 4-carboxymuconolactone decarboxylase: catD.
- Parapyruvate => Pyruvate. Parapyruvate <=> 2 Pyruvate (R00008, EC 4.1.3.17). Catalysed by 4-hydroxy-4-methyl-2-oxoglutarate aldolase: proA_1 (LuPra_02018), proA_3 (LuPra_05017).
- 4-Hydroxybenzoate <=> 3,4-Dihydroxybenzoate. 4-Hydroxybenzoate + Oxygen + NADPH + H+ <=> 3,4-Dihydroxybenzoate + NADP+ + H2O (R01298, EC 1.14.13.2). Catalysed by p-hydroxybenzoate 3-monooxygenase: pobA (LuPra_04018).
- 3-Hydroxypimeloyl-CoA => 3-Oxopimeloyl-CoA. 3-Hydroxypimeloyl-CoA + NAD+ <=> 3-Oxopimeloyl-CoA + NADH + H+ (R05305, EC 1.1.1.35). Catalysed by 3-hydroxyacyl-CoA dehydrogenase: fadB (LuPra_04019), fadN (LuPra_05978).
- 3-Oxopimeloyl-CoA => Glutaryl-CoA. 3-Oxopimeloyl-CoA + CoA <=> Glutaryl-CoA + Acetyl-CoA (R05586, EC 2.3.1.16). Catalysed by acetyl-CoA acyltransferase: fadA.
- (S)-3-Hydroxybutanoyl-CoA => Acetoacetyl-CoA. (S)-3-Hydroxybutanoyl-CoA + NADP+ <=> Acetoacetyl-CoA + NADPH + H+ (R01976, EC 1.1.1.157). Catalysed by 3-hydroxybutyryl-CoA dehydrogenase: mmgB (LuPra_03381).
- Acetoacetyl-CoA => Acetyl-CoA. 2 Acetyl-CoA <=> CoA + Acetoacetyl-CoA (R00238, EC 2.3.1.16, 2.3.1.9). Catalysed by acetyl-CoA C-acetyltransferase: thlA_1 (LuPra_03382), thlA_2 (LuPra_03723); acetyl-CoA acyltransferase: fadA.
- Glutaryl-CoA => Glutaconyl-1-CoA. Glutaryl-CoA + Acceptor <=> Glutaconyl-1-CoA + Reduced acceptor (R05579, EC 1.3.99.32). Catalysed by glutaryl-CoA dehydrogenase (non-decarboxylating): acdA_2 (LuPra_03850).
- 4-Carboxy-4-hydroxy-2-oxoadipate <=> Oxaloacetate + Pyruvate (R00350, EC 4.1.3.17). Catalysed by 4-hydroxy-4-methyl-2-oxoglutarate aldolase: proA_1, proA_3.
- 3-Sulfocatechol => 2-Hydroxymuconate. 3-Sulfocatechol + Oxygen + H2O <=> 2-Hydroxymuconate + Sulfite (R07795, EC 1.13.11.2). Catalysed by catechol 2,3-dioxygenase: catE.

The pathway described above: Benzoate degradation - Luteitalea pratensis
KEGG pathway abac00362
Class: Metabolism > Xenobiotics biodegradation and metabolism
